# Glyoxylate and dicarboxylate metabolism - Streptomyces explomaris
KEGG pathway sexp00630
Organism: Streptomyces explomaris (Prokaryotes > Bacteria > Actinomycetota > Streptomyces)
Genes are placed on KEGG's reference pathway by orthology. The organism may not use every step.
Only part of this genome's gene assignments is listed here.
Class: Metabolism > Carbohydrate metabolism

## Glyoxylate cycle (module M00012, complete in this genome)
1. Acetyl-CoA + Oxaloacetate <=> Citrate. Reaction R00351.
2. Citrate <=> cis-Aconitate. Citrate <=> cis-Aconitate + H2O (R01325, EC 4.2.1.3). Catalysed by aconitate hydratase A / 2-methylisocitrate dehydratase: acnA (SLV14_001900).
3. cis-Aconitate <=> Isocitrate. Isocitrate <=> cis-Aconitate + H2O (R01900, EC 4.2.1.3). Catalysed by aconitate hydratase A / 2-methylisocitrate dehydratase: acnA.
4. Isocitrate => Glyoxylate. Isocitrate <=> Succinate + Glyoxylate (R00479, EC 4.1.3.1). Catalysed by isocitrate/methylisocitrate lyase: aceA (SLV14_001917).
5. Acetyl-CoA + Glyoxylate <=> (S)-Malate. (S)-Malate + CoA <=> Acetyl-CoA + H2O + Glyoxylate (R00472, EC 2.3.3.9). Catalysed by malate synthase: aceB (SLV14_001632), aceB (SLV14_001918).
6. (S)-Malate <=> Oxaloacetate. Reaction R00342.

## Further reactions
- (2S)-Ethylmalonyl-CoA <=> (2R)-Ethylmalonyl-CoA (R09979, EC 5.1.99.1). Catalysed by methylmalonyl-CoA/ethylmalonyl-CoA epimerase: mce (SLV14_002447).
- (S)-Methylmalonyl-CoA => (R)-Methylmalonyl-CoA. (R)-Methylmalonyl-CoA <=> (S)-Methylmalonyl-CoA (R02765, EC 5.1.99.1). Catalysed by methylmalonyl-CoA/ethylmalonyl-CoA epimerase: mce.
- Glyoxylate + L-Glutamate => 2-Oxoglutarate + Glycine. Glycine + 2-Oxoglutarate <=> Glyoxylate + L-Glutamate (R00372, EC 2.6.1.-). Catalysed by 2-aminoadipate transaminase: SLV14_004662.
- Glyoxylate => Glycine. L-Alanine + Glyoxylate <=> Pyruvate + Glycine (R00369, EC 2.6.1.-). Catalysed by 2-aminoadipate transaminase: SLV14_004662.
- Glycine => Ammonia. Glycine + Tetrahydrofolate + NAD+ <=> 5,10-Methylenetetrahydrofolate + Ammonia + CO2 + NADH + H+ (R01221, EC 1.4.1.27). Catalysed by glycine cleavage system P protein (glycine dehydrogenase): gcvP (SLV14_006873); glycine cleavage system T protein (aminomethyltransferase): gcvT (SLV14_002375); glycine cleavage system H protein: gcvH (SLV14_002376).
- Glyoxylate => 2-Hydroxy-3-oxopropanoate. 2 Glyoxylate <=> 2-Hydroxy-3-oxopropanoate + CO2 (R00013, EC 4.1.1.47). Catalysed by tartronate-semialdehyde synthase: gcl (SLV14_000663).
- 2-Oxoglutarate + Glyoxylate => 2-Hydroxy-3-oxoadipate. 2-Hydroxy-3-oxoadipate + CO2 <=> 2-Oxoglutarate + Glyoxylate (R00474, EC 2.2.1.5). Catalysed by multifunctional 2-oxoglutarate metabolism enzyme: SLV14_002525.
- L-Glutamate => L-Glutamine. ATP + L-Glutamate + Ammonia <=> ADP + Orthophosphate + L-Glutamine (R00253, EC 6.3.1.2). Catalysed by glutamine synthetase: glnA (SLV14_005732), SLV14_006346.
- D-Glycerate => 2-Phospho-D-glycerate. D-Glycerate + ATP <=> 2-Phospho-D-glycerate + ADP (R08572, EC 2.7.1.165). Catalysed by glycerate 2-kinase: SLV14_001421.
- Acetate => Acetyl-CoA. ATP + Acetate + CoA <=> AMP + Diphosphate + Acetyl-CoA (R00235, EC 6.2.1.1). Catalysed by acetyl-CoA synthetase: acs (SLV14_003669).
- N-Formylderivatives => Formate. 10-Formyltetrahydrofolate + H2O <=> Formate + Tetrahydrofolate (R00944, EC 3.5.1.10). Catalysed by formyltetrahydrofolate deformylase: purU (SLV14_003103).

## Modules complete in this genome
- Glyoxylate cycle (M00012)
